Pathway: Biosynthesis of various plant secondary metabolites - Sideroxydans sp. CL21
KEGG pathway side00999
Organism: Sideroxydans sp. CL21 (Prokaryotes > Bacteria > Pseudomonadota > Betaproteobacteria)
The steps and any description are KEGG's general ones. This genome's genes are matched to them by orthology.
Class: Metabolism > Biosynthesis of other secondary metabolites

Reactions:
  L-Methionine => S-Adenosyl-L-methionine. Orthophosphate + Diphosphate + S-Adenosyl-L-methionine <=> ATP + L-Methionine + H2O (R00177, EC 2.5.1.6). Catalysed by S-adenosylmethionine synthetase: source:FIG (SIDCL21_0146).
  3-Dehydroshikimate => 3,5-Dehydroshikimate. 3-Dehydroshikimate + NADP+ <=> 3,5-Dehydroshikimate + NADPH + H+ (R12885, EC 1.1.1.25). Catalysed by shikimate dehydrogenase: source:FIG (SIDCL21_3174).
